Cysteine and methionine metabolism - Pseudoalteromonas phenolica
KEGG pathway pphe00270
Organism: Pseudoalteromonas phenolica (Prokaryotes > Bacteria > other Gammaproteobacteria > Pseudoalteromonas)
Genes are placed on KEGG's reference pathway by orthology. The organism may not use every step.
Class: Metabolism > Amino acid metabolism

Cysteine and methionine are sulfur-containing amino acids. Cysteine is synthesized from serine through different pathways in different organism groups. In bacteria and plants, cysteine is converted from serine (via acetylserine) by transfer of hydrogen sulfide. In animals, methionine-derived homocysteine is used as sulfur source and its condensation product with serine (cystathionine) is converted to cysteine. Cysteine is metabolized to pyruvate in multiple routes. Methionine is an essential amino acid, which animals cannot synthesize. In bacteria and plants, methionine is synthesized from aspartate. S-Adenosylmethionine (SAM), synthesized from methionine and ATP, is a methyl group donor in many important transfer reactions including DNA methylation for regulation of gene expression. SAM may also be used to regenerate methionine in the methionine salvage pathway.

Methionine biosynthesis, aspartate => homoserine => methionine (module M00017, complete in this genome)
Step 1: L-Aspartate => 4-Phospho-L-aspartate. ATP + L-Aspartate <=> ADP + 4-Phospho-L-aspartate (R00480, EC 2.7.2.4). Catalysed by aspartate kinase: PP2015_1474, PP2015_3482; bifunctional aspartokinase / homoserine dehydrogenase 1: PP2015_2690; bifunctional aspartokinase / homoserine dehydrogenase 2: PP2015_3005.
Step 2: 4-Phospho-L-aspartate => L-Aspartate 4-semialdehyde. L-Aspartate 4-semialdehyde + Orthophosphate + NADP+ <=> 4-Phospho-L-aspartate + NADPH + H+ (R02291, EC 1.2.1.11). Catalysed by aspartate-semialdehyde dehydrogenase: PP2015_2083, PP2015_4222.
Step 3: L-Aspartate 4-semialdehyde <=> L-Homoserine. L-Homoserine + NAD+ <=> L-Aspartate 4-semialdehyde + NADH + H+ (R01773, EC 1.1.1.3). Catalysed by bifunctional aspartokinase / homoserine dehydrogenase 1: PP2015_2690; bifunctional aspartokinase / homoserine dehydrogenase 2: PP2015_3005. Alternatively: L-Homoserine + NADP+ <=> L-Aspartate 4-semialdehyde + NADPH + H+ (R01775, EC 1.1.1.3). Catalysed by bifunctional aspartokinase / homoserine dehydrogenase 1: PP2015_2690; bifunctional aspartokinase / homoserine dehydrogenase 2: PP2015_3005.
Step 4: L-Homoserine <=> O-Succinyl-L-homoserine. Succinyl-CoA + L-Homoserine <=> CoA + O-Succinyl-L-homoserine (R01777, EC 2.3.1.46). Catalysed by homoserine O-succinyltransferase/O-acetyltransferase: PP2015_2051.
Step 5: O-Succinyl-L-homoserine => L-Cystathionine. O-Succinyl-L-homoserine + L-Cysteine <=> L-Cystathionine + Succinate (R03260, EC 2.5.1.48). Catalysed by cystathionine gamma-synthase: PP2015_3006.
Step 6: From the product of step 3: L-Homoserine => O-Phospho-L-homoserine. ATP + L-Homoserine <=> ADP + O-Phospho-L-homoserine (R01771, EC 2.7.1.39). Catalysed by homoserine kinase: PP2015_2689.
Step 7: O-Phospho-L-homoserine => L-Cystathionine. Reaction R13363. No gene is listed for this step.
Step 8: L-Cystathionine => L-Homocysteine. L-Cystathionine + H2O <=> L-Homocysteine + Ammonia + Pyruvate (R01286, EC 4.4.1.13). Catalysed by cysteine-S-conjugate beta-lyase: PP2015_1831.
Step 9: L-Homocysteine => L-Methionine. 5-Methyltetrahydrofolate + L-Homocysteine <=> Tetrahydrofolate + L-Methionine (R00946, EC 2.1.1.13). Catalysed by 5-methyltetrahydrofolate--homocysteine methyltransferase: PP2015_2049, PP2015_2050. Alternatively: 5-Methyltetrahydropteroyltri-L-glutamate + L-Homocysteine <=> Tetrahydropteroyltri-L-glutamate + L-Methionine (R04405, EC 2.1.1.14). Catalysed by 5-methyltetrahydropteroyltriglutamate--homocysteine methyltransferase: PP2015_1062, PP2015_2099.

Cysteine biosynthesis, serine => cysteine (module M00021, complete in this genome)
Step 1: L-Serine <=> O-Acetyl-L-serine. L-Serine + Acetyl-CoA <=> O-Acetyl-L-serine + CoA (R00586, EC 2.3.1.30). Catalysed by serine O-acetyltransferase: PP2015_2497.
Step 2: O-Acetyl-L-serine + Hydrogen sulfide => L-Cysteine. O-Acetyl-L-serine + Hydrogen sulfide <=> L-Cysteine + Acetate (R00897, EC 2.5.1.47). Catalysed by cysteine synthase: PP2015_2350, PP2015_3652.

Methionine salvage pathway (module M00034, partly present)
Step 1: L-Methionine => S-Adenosyl-L-methionine. Orthophosphate + Diphosphate + S-Adenosyl-L-methionine <=> ATP + L-Methionine + H2O (R00177, EC 2.5.1.6). Catalysed by S-adenosylmethionine synthetase: PP2015_2698, PP2015_48.
Step 2: S-Adenosyl-L-methionine => S-Adenosylmethioninamine. S-Adenosyl-L-methionine + H+ <=> S-Adenosylmethioninamine + CO2 (R00178, EC 4.1.1.50). Catalysed by S-adenosylmethionine decarboxylase: PP2015_2981, PP2015_630.
Step 3: S-Adenosylmethioninamine => 5'-Methylthioadenosine. S-Adenosylmethioninamine + Putrescine <=> 5'-Methylthioadenosine + Spermidine (R01920, EC 2.5.1.16). Catalysed by spermidine synthase: PP2015_3202, PP2015_629.
Step 4: 5'-Methylthioadenosine => 5-Methylthio-D-ribose. 5'-Methylthioadenosine + H2O <=> Adenine + 5-Methylthio-D-ribose (R01401, EC 3.2.2.9). Catalysed by adenosylhomocysteine nucleosidase: PP2015_2761.
Step 5: 5-Methylthio-D-ribose => S-Methyl-5-thio-D-ribose 1-phosphate. ATP + 5-Methylthio-D-ribose <=> ADP + S-Methyl-5-thio-D-ribose 1-phosphate (R04143, EC 2.7.1.100). Catalysed by 5-methylthioribose kinase: PP2015_160.
Alternative to steps 4-5: 5'-Methylthioadenosine => S-Methyl-5-thio-D-ribose 1-phosphate. 5'-Methylthioadenosine + Orthophosphate <=> Adenine + S-Methyl-5-thio-D-ribose 1-phosphate (R01402, EC 2.4.2.28). Catalysed by purine-nucleoside/S-methyl-5'-thioadenosine phosphorylase / adenosine deaminase: PP2015_869.
Step 6: S-Methyl-5-thio-D-ribose 1-phosphate <=> S-Methyl-5-thio-D-ribulose 1-phosphate (R04420, EC 5.3.1.23). Catalysed by methylthioribose-1-phosphate isomerase: PP2015_161.
Step 7: S-Methyl-5-thio-D-ribulose 1-phosphate => 2,3-Diketo-5-methylthiopentyl-1-phosphate. S-Methyl-5-thio-D-ribulose 1-phosphate <=> 2,3-Diketo-5-methylthiopentyl-1-phosphate + H2O (R07392, EC 4.2.1.109). Catalysed by methylthioribulose-1-phosphate dehydratase: PP2015_166.
Step 8: 2,3-Diketo-5-methylthiopentyl-1-phosphate => 2-Hydroxy-3-keto-5-methylthiopentenyl-1-phosphate. Reaction R07393. No gene is listed for this step.
Step 9: 2-Hydroxy-3-keto-5-methylthiopentenyl-1-phosphate => 1,2-Dihydroxy-5-(methylthio)pent-1-en-3-one. Reaction R07394. No gene is listed for this step.
Alternative to steps 8-9: 2,3-Diketo-5-methylthiopentyl-1-phosphate => 1,2-Dihydroxy-5-(methylthio)pent-1-en-3-one. 2,3-Diketo-5-methylthiopentyl-1-phosphate + H2O <=> 1,2-Dihydroxy-5-(methylthio)pent-1-en-3-one + Orthophosphate (R07395, EC 3.1.3.77). Catalysed by enolase-phosphatase E1: PP2015_165.
Step 10: 1,2-Dihydroxy-5-(methylthio)pent-1-en-3-one => 4-Methylthio-2-oxobutanoic acid. 1,2-Dihydroxy-5-(methylthio)pent-1-en-3-one + Oxygen <=> 4-Methylthio-2-oxobutanoic acid + Formate (R07364, EC 1.13.11.54). Catalysed by 1,2-dihydroxy-3-keto-5-methylthiopentene dioxygenase: PP2015_164.
Step 11: 4-Methylthio-2-oxobutanoic acid => L-Methionine. Reaction R07396 or R12507. No gene is listed for this step.

Further reactions
S-Adenosyl-L-homocysteine => S-Ribosyl-L-homocysteine. S-Adenosyl-L-homocysteine + H2O <=> S-Ribosyl-L-homocysteine + Adenine (R00194, EC 3.2.2.9). Catalysed by adenosylhomocysteine nucleosidase: PP2015_2761.
L-Methionine => Methanethiol. L-Methionine + H2O <=> Methanethiol + Ammonia + 2-Oxobutanoate (R00654, EC 4.4.1.11). Catalysed by methionine-gamma-lyase: PP2015_2526.
1,2-Dihydroxy-5-(methylthio)pent-1-en-3-one => 3-(Methylthio)propanoate. 1,2-Dihydroxy-5-(methylthio)pent-1-en-3-one + Oxygen <=> 3-(Methylthio)propanoate + Formate + CO (R07363, EC 1.13.11.53). Catalysed by 1,2-dihydroxy-3-keto-5-methylthiopentene dioxygenase: PP2015_164.
L-Homoserine => O-Acetyl-L-homoserine. Acetyl-CoA + L-Homoserine <=> CoA + O-Acetyl-L-homoserine (R01776, EC 2.3.1.31). Catalysed by homoserine O-succinyltransferase/O-acetyltransferase: PP2015_2051.
O-Acetyl-L-homoserine => L-Homocysteine. O-Acetyl-L-homoserine + Thiosulfate + Thioredoxin + H+ <=> L-Homocysteine + Sulfite + Thioredoxin disulfide + Acetate (R02026). Catalysed by cystathionine gamma-synthase: PP2015_3006.
O-Acetyl-L-homoserine => L-Cystathionine. O-Acetyl-L-homoserine + L-Cysteine <=> L-Cystathionine + Acetate (R03217, EC 2.5.1.48). Catalysed by cystathionine gamma-synthase: PP2015_3006.
O-Succinyl-L-homoserine => 2-Oxobutanoate. O-Succinyl-L-homoserine + H2O <=> 2-Oxobutanoate + Succinate + Ammonia (R00999, EC 2.5.1.48). Catalysed by cystathionine gamma-synthase: PP2015_3006.
2-Oxobutanoate <=> (S)-2-Aminobutanoate. (S)-2-Aminobutanoate + 2-Oxoglutarate <=> 2-Oxobutanoate + L-Glutamate (R10991, EC 2.6.1.42). Catalysed by branched-chain amino acid aminotransferase: PP2015_3133.
(S)-2-Aminobutanoate => gamma-L-Glutamyl-L-2-aminobutyrate. ATP + L-Glutamate + (S)-2-Aminobutanoate <=> ADP + Orthophosphate + gamma-L-Glutamyl-L-2-aminobutyrate (R10993, EC 6.3.2.2). Catalysed by glutamate---cysteine ligase: PP2015_2519.
O-Succinyl-L-homoserine => L-Homocysteine. O-Succinyl-L-homoserine + Hydrogen sulfide <=> L-Homocysteine + Succinate (R01288, EC 2.5.1.48). Catalysed by cystathionine gamma-synthase: PP2015_3006.
L-Cysteine <=> Pyruvate. L-Cysteine + H2O <=> Hydrogen sulfide + Pyruvate + Ammonia (R00782, EC 4.4.1.13, 4.4.1.28). Catalysed by cysteine-S-conjugate beta-lyase: PP2015_1831; L-cysteine desulfidase: PP2015_3652.
3-Sulfino-L-alanine => 3-Sulfinylpyruvate. 3-Sulfino-L-alanine + 2-Oxoglutarate <=> 3-Sulfinylpyruvate + L-Glutamate (R02619, EC 2.6.1.1). Catalysed by aspartate aminotransferase: PP2015_2498.
Mercaptopyruvate => Pyruvate. Mercaptopyruvate + Thioredoxin <=> Hydrogen sulfide + Pyruvate + Thioredoxin disulfide (R03105, EC 2.8.1.2). Catalysed by thiosulfate/3-mercaptopyruvate sulfurtransferase: PP2015_2950.
L-Cysteine <=> Mercaptopyruvate. L-Cysteine + 2-Oxoglutarate <=> Mercaptopyruvate + Glutamate (R00896, EC 2.6.1.1). Catalysed by aspartate aminotransferase: PP2015_2498.
L-Cysteate <=> 3-Sulfopyruvate. L-Cysteate + 2-Oxoglutarate <=> 3-Sulfopyruvate + L-Glutamate (R02433, EC 2.6.1.1). Catalysed by aspartate aminotransferase: PP2015_2498.
L-Cysteine <=> D-Cysteine (R00903, EC 5.1.1.10). Catalysed by amino-acid racemase: PP2015_3575.
L-Cystine => Thiocysteine. L-Cystine + H2O <=> Pyruvate + Ammonia + Thiocysteine (R02408, EC 4.4.1.13). Catalysed by cysteine-S-conjugate beta-lyase: PP2015_1831.
L-Serine => Dehydroalanine. L-Serine <=> Dehydroalanine + H2O (R00590, EC 4.3.1.17). Catalysed by L-serine dehydratase: PP2015_1252.
O-Phospho-L-serine <=> 3-Phosphonooxypyruvate. O-Phospho-L-serine + 2-Oxoglutarate <=> 3-Phosphonooxypyruvate + L-Glutamate (R04173, EC 2.6.1.52). Catalysed by phosphoserine aminotransferase: PP2015_1532.
3-Phosphonooxypyruvate <=> 3-Phospho-D-glycerate. 3-Phospho-D-glycerate + NAD+ <=> 3-Phosphonooxypyruvate + NADH + H+ (R01513, EC 1.1.1.95). Catalysed by D-3-phosphoglycerate dehydrogenase / 2-oxoglutarate reductase: PP2015_2750.
O-Phospho-L-serine => L-Cysteine. O-Phospho-L-serine + Hydrogen sulfide <=> L-Cysteine + Orthophosphate (R07274, EC 2.5.1.47). Catalysed by cysteine synthase: PP2015_2350, PP2015_3652.
L-Methionine S-oxide => L-Methionine. L-Methionine + Thioredoxin disulfide + H2O <=> L-Methionine S-oxide + Thioredoxin (R02025, EC 1.8.4.14). Catalysed by L-methionine (R)-S-oxide reductase: PP2015_1791.
(2R)-3-Sulfolactate <=> 3-Sulfopyruvate. (2R)-3-Sulfolactate + NAD+ <=> 3-Sulfopyruvate + NADH + H+ (R07136, EC 1.1.1.37). Catalysed by malate dehydrogenase: PP2015_2765.

Compounds on the reference map, across all species
S-Adenosyl-L-methionine; S-Adenosyl-L-homocysteine; Pyruvate; L-Alanine; L-Aspartate; Glutathione; Sulfate; L-Serine; L-Methionine; Sulfite; L-Cysteine; 2-Oxobutanoate; L-Homocysteine; 5'-Methylthioadenosine; 3-Phospho-D-glycerate; L-Homoserine; Hydrogen sulfide; Methanethiol; L-Aspartate 4-semialdehyde; L-Cystine; L-Cysteate; 3-Sulfino-L-alanine; D-Cysteine; Mercaptopyruvate; O-Acetyl-L-serine; O-Phospho-L-serine; O-Acetyl-L-homoserine; O-Phospho-L-homoserine; O-Succinyl-L-homoserine; S-Adenosylmethioninamine; 4-Methylthio-2-oxobutanoic acid; 1-Aminocyclopropane-1-carboxylate; L-Homocystine; Thiocysteine; Dehydroalanine; L-Cystathionine; (S)-2-Aminobutanoate; L-Methionine S-oxide; 4-Phospho-L-aspartate; 5-Methylthio-D-ribose; N-Formylmethionine; 3-Phosphonooxypyruvate; S-Inosyl-L-homocysteine; S-Ribosyl-L-homocysteine; S-Methyl-5-thio-D-ribose 1-phosphate; S-Methyl-5-thio-D-ribulose 1-phosphate; Nicotianamine; Aminoacyl-L-methionine; S-Glutathionyl-L-cysteine; 3-Sulfinylpyruvate; 3-Sulfopyruvate; 3-Mercaptolactate; S-Sulfo-L-cysteine; Ethylene; 3-(Methylthio)propanoate; Sulfur dioxide; 1-Deoxy-D-xylulose 5-phosphate; HSO3-; (S)-3-Sulfolactate; (2R)-3-Sulfolactate; 1,2-Dihydroxy-5-(methylthio)pent-1-en-3-one; 2,3-Diketo-5-methylthiopentyl-1-phosphate; 2-Hydroxy-3-keto-5-methylthiopentenyl-1-phosphate; N-Acyl-L-homoserine lactone; 5'-S-Methyl-5'-thioinosine; gamma-L-Glutamyl-L-2-aminobutyrate; Ophthalmate; S-Methyl-1-thio-D-xylulose 5-phosphate

Modules complete in this genome
Cysteine biosynthesis, serine => cysteine (M00021)
Methionine biosynthesis, aspartate => homoserine => methionine (M00017)

Related pathways
Glycolysis / Gluconeogenesis; Alanine, aspartate and glutamate metabolism; Glycine, serine and threonine metabolism; Valine, leucine and isoleucine biosynthesis; Taurine and hypotaurine metabolism; Glutathione metabolism; Pyruvate metabolism; Propanoate metabolism; Pantothenate and CoA biosynthesis; Terpenoid backbone biosynthesis; Sulfur metabolism
